# Peroxisome - Legionella geestiana
KEGG pathway lgt04146
Organism: Legionella geestiana (Prokaryotes > Bacteria > other Gammaproteobacteria > Legionella)
The steps and any description are KEGG's general ones. This genome's genes are matched to them by orthology.
Class: Cellular Processes > Transport and catabolism

Peroxisomes are essential organelles that play a key role in redox signalling and lipid homeostasis. They contribute to many crucial metabolic processes such as fatty acid oxidation, biosynthesis of ether lipids and free radical detoxification. The biogenesis of peroxisomes starts with the early peroxins PEX3, PEX16 and PEX19 and proceeds via several steps. The import of membrane proteins into peroxisomes needs PEX19 for recognition, targeting and insertion via docking at PEX3. Matrix proteins in the cytosol are recognized by peroxisomal targeting signals (PTS) and transported to the docking complex at the peroxisomal membrane. Peroxisomes' deficiencies lead to severe and often fatal inherited peroxisomal disorders (PD). PDs are usually classified in two groups. The first group is disorders of peroxisome biogenesis which include Zellweger syndrome, and the second group is single peroxisomal enzyme deficiencies.

Genes:
  E4T54_02145: long-chain fatty acid--CoA ligase [K01897; EC 6.2.1.3]
  E4T54_08155: mevalonate kinase [K00869; EC 2.7.1.36]
  E4T54_10300: NADP-dependent isocitrate dehydrogenase [K00031; EC 1.1.1.42]
  E4T54_02765: hydroxymethylglutaryl-CoA lyase [K01640; EC 4.1.3.4]
  E4T54_06175: superoxide dismutase [K04565; EC 1.15.1.1]
  E4T54_05565: superoxide dismutase [Fe] [K04564; EC 1.15.1.1]
